23S rRNA modification in Fervidobacterium pennivorans DSM 9078

Genome GCF_000235405.2 (Thermotogota); 7 of 12 orthologous groups present.

- RlmH, 23S rRNA pseudoU1915 N3-methylase RlmH (COG1576; EC 2.1.1.177): FERPE_RS09740 (WP_014452457.1, 153 aa)
- RlmK, 23S rRNA G2069 N7-methylase RlmK or C1962 C5-methylase RlmI (COG1092; EC 2.1.1.264): FERPE_RS04270 (WP_014451424.1, 397 aa)
- RlmL, 23S rRNA G2445 N2-methylase RlmL (COG0116; EC 2.1.1.173): FERPE_RS06260 (WP_014451797.1, 379 aa)
- RlmN, 23S rRNA A2503 and tRNA A37 adenine C2-methylase RlmN (COG0820; EC 2.1.1.192): FERPE_RS00440 (WP_041262959.1, 312 aa), FERPE_RS09525 (WP_014452415.1, 353 aa)
- RluA, 23S rRNA- or tRNA-specific pseudouridine synthase RluA (COG0564; EC 5.4.99.28;EC 5.4.99.29): FERPE_RS05105 (WP_245530390.1, 318 aa), FERPE_RS06765 (WP_041262861.1, 312 aa)
- MrnC, 23S rRNA maturation mini-RNase III (COG1939; EC 3.1.26.-): FERPE_RS04765 (WP_014451520.1, 145 aa)
- YhaM, 23S rRNA maturation 3'-5' exoribonuclease YhaM (COG3481): FERPE_RS06215 (WP_014451789.1, 327 aa)
Not found in this genome: RlmE (COG0293), RlmF (COG3129), RlmJ (COG2961), RlmM (COG2933), RlhA (COG0826)
